ecHepG2 (ecModels, ecHepG2): Fatty acid transfer reactions
Organism: Homo sapiens
16 reactions and 7 genes.

1. (arm) (arm_HMR_0709)
   H2O + palmitoyl-CoA -> pmet_HMR_0709  (peroxisome)
   Genes: ACOT7 or ACOT2 or PPT1 or ACOT1 or PPT2

2. (No1) (HMR_0709No1)
   pmet_HMR_0709 [peroxisome] + 0.0075075 prot_O00154 [extracellular] -> CoA [peroxisome] + palmitate [peroxisome]
   Genes: ACOT7

3. (No2) (HMR_0709No2)
   0.0075075 prot_P49753 [extracellular] + pmet_HMR_0709 [peroxisome] -> CoA [peroxisome] + palmitate [peroxisome]
   Genes: ACOT2

4. (No3) (HMR_0709No3)
   pmet_HMR_0709 [peroxisome] + 2.442e-05 prot_P50897 [extracellular] -> CoA [peroxisome] + palmitate [peroxisome]
   Genes: PPT1

5. (No4) (HMR_0709No4)
   pmet_HMR_0709 [peroxisome] + 0.0075075 prot_Q86TX2 [extracellular] -> CoA [peroxisome] + palmitate [peroxisome]
   Genes: ACOT1

6. (No5) (HMR_0709No5)
   pmet_HMR_0709 [peroxisome] + 1.6734e-05 prot_Q9UMR5 [extracellular] -> CoA [peroxisome] + palmitate [peroxisome]
   Genes: PPT2

7. (No1) (HMR_2172No1)
   dodecanoyl-[ACP] [cytosol] + H2O [cytosol] + 6.6138e-11 prot_P49327 [extracellular] -> [ACP] [cytosol] + lauric acid [cytosol]
   Genes: FASN

8. (No1) (HMR_2150No1)
   [ACP] [cytosol] + acetyl-CoA [cytosol] + 0.00010288 prot_P49327 [extracellular] -> acetyl-[ACP] [cytosol] + CoA [cytosol]
   Genes: FASN

9. (arm) (arm_HMR_2151)
   [ACP] + malonyl-CoA -> pmet_HMR_2151  (cytosol)
   Genes: MCAT or FASN

10. (No1) (HMR_2151No1)
   pmet_HMR_2151 [cytosol] + 2.7778e-06 prot_Q8IVS2 [extracellular] -> CoA [cytosol] + malonyl-[ACP] [cytosol]
   Genes: MCAT

11. (No2) (HMR_2151No2)
   0.00010288 prot_P49327 [extracellular] + pmet_HMR_2151 [cytosol] -> CoA [cytosol] + malonyl-[ACP] [cytosol]
   Genes: FASN

12. (No1) (HMR_2177No1)
   H2O [cytosol] + tetradecanoyl-[ACP] [cytosol] + 6.6138e-11 prot_P49327 [extracellular] -> [ACP] [cytosol] + myristic acid [cytosol]
   Genes: FASN

13. (No1) (HMR_2182No1)
   H2O [cytosol] + hexadecanoyl-[ACP] [cytosol] + 6.6138e-11 prot_P49327 [extracellular] -> [ACP] [cytosol] + palmitate [cytosol]
   Genes: FASN

14. (No1) (HMR_2248No1)
   H2O [cytosol] + tridecanoyl-[ACP] [cytosol] + 6.6138e-11 prot_P49327 [extracellular] -> [ACP] [cytosol] + tridecylic acid [cytosol]
   Genes: FASN

15. (No1) (HMR_2253No1)
   H2O [cytosol] + pentadecanoyl-[ACP] [cytosol] + 6.6138e-11 prot_P49327 [extracellular] -> [ACP] [cytosol] + pentadecylic acid [cytosol]
   Genes: FASN

16. (No1) (HMR_2258No1)
   H2O [cytosol] + heptadecanoyl-[ACP] [cytosol] + 6.6138e-11 prot_P49327 [extracellular] -> [ACP] [cytosol] + margaric acid [cytosol]
   Genes: FASN